Purine biosynthesis in Methanomethylovorans hollandica DSM 15978

Genome GCF_000328665.1 (Euryarchaeota); 15 of 20 orthologous groups present.

- PurF, Glutamine phosphoribosylpyrophosphate amidotransferase (COG0034; EC 2.4.2.14): METHO_RS03445 (WP_015324129.1, 471 aa)
  5-phospho-beta-D-ribosylamine + L-glutamate + diphosphate = 5-phospho-alpha-D-ribose 1-diphosphate + L-glutamine + H2O
- PurD, Phosphoribosylamine-glycine ligase (COG0151; EC 6.3.4.13): METHO_RS09450 (WP_015325308.1, 435 aa)
  5-phospho-beta-D-ribosylamine + glycine + ATP = N(1)-(5-phospho-beta-D-ribosyl)glycinamide + ADP + phosphate + H(+)
- PurN, Folate-dependent phosphoribosylglycinamide formyltransferase (COG0299; EC 2.1.2.2): METHO_RS11150 (WP_015325644.1, 204 aa)
  N(1)-(5-phospho-beta-D-ribosyl)glycinamide + (6R)-10-formyltetrahydrofolate = N(2)-formyl-N(1)-(5-phospho-beta-D-ribosyl)glycinamide + (6S)-5,6,7,8-tetrahydrofolate + H(+)
- PurL1, Phosphoribosylformylglycinamidine (FGAM) synthase, synthetase domain (COG0046; EC 6.3.5.3): METHO_RS10925 (WP_015325603.1, 715 aa)
  N(2)-formyl-N(1)-(5-phospho-beta-D-ribosyl)glycinamide + L-glutamine + ATP + H2O = 2-formamido-N(1)-(5-O-phospho-beta-D-ribosyl)acetamidine + L-glutamate + ADP + phosphate + H(+)
- PurL2, Phosphoribosylformylglycinamidine (FGAM) synthase, glutamine amidotransferase domain (COG0047; EC 6.3.5.3): METHO_RS05065 (WP_015324454.1, 232 aa)
  N(2)-formyl-N(1)-(5-phospho-beta-D-ribosyl)glycinamide + L-glutamine + ATP + H2O = 2-formamido-N(1)-(5-O-phospho-beta-D-ribosyl)acetamidine + L-glutamate + ADP + phosphate + H(+)
- PurS, Phosphoribosylformylglycinamidine (FGAM) synthase, PurS subunit (COG1828; EC 6.3.5.3): METHO_RS05060 (WP_015324453.1, 82 aa)
  N(2)-formyl-N(1)-(5-phospho-beta-D-ribosyl)glycinamide + L-glutamine + ATP + H2O = 2-formamido-N(1)-(5-O-phospho-beta-D-ribosyl)acetamidine + L-glutamate + ADP + phosphate + H(+)
- PurM, Phosphoribosylaminoimidazole (AIR) synthetase (COG0150; EC 6.3.3.1): METHO_RS09990 (WP_048831148.1, 333 aa)
  2-formamido-N(1)-(5-O-phospho-beta-D-ribosyl)acetamidine + ATP = 5-amino-1-(5-phospho-beta-D-ribosyl)imidazole + ADP + phosphate + H(+)
- PurE, Phosphoribosylcarboxyaminoimidazole (NCAIR) mutase (COG0041; EC 5.4.99.18): METHO_RS03510 (WP_015324143.1, 128 aa)
  5-carboxyamino-1-(5-phospho-D-ribosyl)imidazole + H(+) = 5-amino-1-(5-phospho-D-ribosyl)imidazole-4-carboxylate
- PurC, Phosphoribosylaminoimidazole-succinocarboxamide (SAICAR) synthase (COG0152; EC 6.3.2.6): METHO_RS10875 (WP_015325593.1, 237 aa)
  5-amino-1-(5-phospho-D-ribosyl)imidazole-4-carboxylate + L-aspartate + ATP = (2S)-2-[5-amino-1-(5-phospho-beta-D-ribosyl)imidazole-4-carboxamido]succinate + ADP + phosphate + 2 H(+)
- PurB, Adenylosuccinate lyase (COG0015; EC 4.3.2.2): METHO_RS09350 (WP_015325290.1, 445 aa)
  (1) N(6)-(1,2-dicarboxyethyl)-AMP = fumarate + AMP. (2) (2S)-2-[5-amino-1-(5-phospho-beta-D-ribosyl)imidazole-4-carboxamido]succinate = 5-amino-1-(5-phospho-beta-D-ribosyl)imidazole-4-carboxamide + fumarate
- PurH, Phosphoribosylaminoimidazolecarboxamide formyltransferase (AICAR transformylase) (COG0138; EC 2.1.2.3): METHO_RS00715 (WP_015323599.1, 538 aa)
  (6R)-10-formyltetrahydrofolate + 5-amino-1-(5-phospho-beta-D-ribosyl)imidazole-4-carboxamide = 5-formamido-1-(5-phospho-D-ribosyl)imidazole-4-carboxamide + (6S)-5,6,7,8-tetrahydrofolate
- PurP, Phosphoribosylaminoimidazolecarboxamide-formate ligase (FAICAR synthetase) (COG1759; EC 6.3.4.23): METHO_RS00680 (WP_015323592.1, 355 aa), METHO_RS02680 (WP_015323984.1, 385 aa)
  5-amino-1-(5-phospho-beta-D-ribosyl)imidazole-4-carboxamide + formate + ATP = 5-formamido-1-(5-phospho-D-ribosyl)imidazole-4-carboxamide + ADP + phosphate
- PurA, Adenylosuccinate synthase (COG0104; EC 6.3.4.4): METHO_RS04120 (WP_015324262.1, 423 aa)
  IMP + L-aspartate + GTP = N(6)-(1,2-dicarboxyethyl)-AMP + GDP + phosphate + 2 H(+)
- GuaA1, GMP synthase, glutamine amidotransferase domain (COG0518; EC 6.3.5.2): METHO_RS01335 (WP_015323716.1, 189 aa)
  XMP + L-glutamine + ATP + H2O = GMP + L-glutamate + AMP + diphosphate + 2 H(+)
- GuaA2, GMP synthase, PP-ATPase domain/subunit (COG0519; EC 6.3.5.2): METHO_RS01415 (WP_015323732.1, 304 aa)
  XMP + L-glutamine + ATP + H2O = GMP + L-glutamate + AMP + diphosphate + 2 H(+)
Not found in this genome: PurT (COG0027), PurU (COG0788), PurK (COG0026), PurO (COG3363), GuaB (COG0516)
